Organism: Deinococcus marmoris. Proteins placed by automatic annotation (unreviewed entries).

Sub-pathway: pyridoxal 5'-phosphate from pyridoxal
Step 1 of 1: pyridoxal kinase (EC 2.7.1.35). Genes: pdxY (BOO71_0013672, A0A1U7NSF5)
  pyridoxal + ATP = pyridoxal 5'-phosphate + ADP + H(+) [RHEA:10224]

Sub-pathway: pyridoxal 5'-phosphate from pyridoxine 5'-phosphate
Step 1 of 1: pyridoxal 5'-phosphate synthase (EC 1.4.3.5). Genes: pdxH (BOO71_0011851, A0A1U7NU79)
  pyridoxine 5'-phosphate + O2 = pyridoxal 5'-phosphate + H2O2 [RHEA:15149]
  pyridoxamine 5'-phosphate + O2 + H2O = pyridoxal 5'-phosphate + H2O2 + NH4(+) [RHEA:15817]

Pathway: pyridoxal 5'-phosphate salvage (cofactor metabolism) in Deinococcus marmoris.
